# External stimuli response > light > UV-A/blue light > phototropin-mediated photoperception > phototropin signalling factor (PKS)

Organism: Durio zibethinus
Source: MapMan bin assignment (PLAZA 5.0)

Genes assigned to this bin (5):
Duzib205G1664 Duzib268G0299 Duzib251G0139 Duzib177G0099 Duzib084G1162

Identifier: 26.1.2.2.3
Parent bin: External stimuli response > light > UV-A/blue light > phototropin-mediated photoperception
